Pathway: Nicotinate and nicotinamide metabolism - Virgibacillus natechei
KEGG pathway vnt00760
Organism: Virgibacillus natechei (Prokaryotes > Bacteria > Bacilli > Virgibacillus)
Genes are placed on KEGG's reference pathway by orthology. The organism may not use every step.
Only part of this genome's gene assignments is listed here.
Class: Metabolism > Metabolism of cofactors and vitamins

[NAD biosynthesis, aspartate => quinolinate => NAD (module M00115, partly present)]
1. L-Aspartate => Iminoaspartate. Reaction R00481 or R07410 or R07407.
2. Iminoaspartate => Quinolinate. Quinolinate + 2 H2O + Orthophosphate <=> Iminoaspartate + Glycerone phosphate (R04292, EC 2.5.1.72). Catalysed by quinolinate synthase: nadA (OLD84_15950).
3. Quinolinate => Nicotinate D-ribonucleotide. Nicotinate D-ribonucleotide + Diphosphate + CO2 <=> Quinolinate + 5-Phospho-alpha-D-ribose 1-diphosphate (R03348, EC 2.4.2.19). Catalysed by nicotinate-nucleotide pyrophosphorylase (carboxylating): nadC (OLD84_15945).
4. Nicotinate D-ribonucleotide <=> Deamino-NAD+. Reaction R03005.
5. Deamino-NAD+ => NAD+. ATP + Deamino-NAD+ + Ammonia <=> AMP + Diphosphate + NAD+ (R00189, EC 6.3.1.5). Catalysed by NAD+ synthase: nadE (OLD84_11510).

[Further reactions]
Succinate semialdehyde => Succinate. Succinate semialdehyde + NAD+ + H2O <=> Succinate + NADH + H+ (R00713, EC 1.2.1.16). Catalysed by succinate-semialdehyde dehydrogenase / glutarate-semialdehyde dehydrogenase: OLD84_06560.
Succinate semialdehyde => Succinate. Succinate semialdehyde + NADP+ + H2O <=> Succinate + NADPH + H+ (R00714, EC 1.2.1.16, 1.2.1.79). Catalysed by succinate-semialdehyde dehydrogenase / glutarate-semialdehyde dehydrogenase: OLD84_06560.
Nicotinate D-ribonucleotide <=> Nicotinate. Nicotinate D-ribonucleotide + Diphosphate + ADP + Orthophosphate <=> Nicotinate + 5-Phospho-alpha-D-ribose 1-diphosphate + ATP + H2O + H+ (R01724, EC 6.3.4.21). Catalysed by nicotinate phosphoribosyltransferase: OLD84_12210.
Nicotinate D-ribonucleoside <=> Nicotinate. Nicotinate D-ribonucleoside + Orthophosphate <=> Nicotinate + alpha-D-Ribose 1-phosphate + H+ (R02295, EC 2.4.2.1). Catalysed by purine-nucleoside phosphorylase: deoD (OLD84_12490).
Nicotinamide-beta-riboside <=> Nicotinamide. Nicotinamide-beta-riboside + Orthophosphate <=> Nicotinamide + alpha-D-Ribose 1-phosphate (R02294, EC 2.4.2.1). Catalysed by purine-nucleoside phosphorylase: deoD.
